Ethanolamine degradation in Tepidiphilus thermophilus

Class: Amine and polyamine degradation. Proteins placed by automatic annotation (unreviewed entries).

Member: ethanolamine ammonia-lyase (EC 4.3.1.7). Genes: eutC (Ga0061068_103203, A0A0K6ITA3), eutB (Ga0061068_103202, A0A0K6ITZ5)
  ethanolamine = acetaldehyde + NH4(+) [RHEA:15313]
